Organism: Microbacterium sediminis. Proteins placed by automatic annotation (unreviewed entries).

Member: N-acetylmuramic acid 6-phosphate etherase (EC 4.2.1.126). Genes: murQ (A7J15_00520, A0A1B9NG71)
  N-acetyl-D-muramate 6-phosphate + H2O = N-acetyl-D-glucosamine 6-phosphate + (R)-lactate [RHEA:26410]

Pathway: N-acetylmuramate degradation (amino-sugar metabolism) in Microbacterium sediminis.
